Organism: Selaginella moellendorffii
Source: MapMan bin assignment (PLAZA 5.0)

Genes assigned to this bin (1):
- SMO146G0211

MapMan bin: DNA damage response > nucleotide excision repair (NER) > XPF-ERCC1 DNA repair endonuclease complex > scaffolding component ERCC1
Identifier: 14.6.4.2
Parent bin: DNA damage response > nucleotide excision repair (NER) > XPF-ERCC1 DNA repair endonuclease complex
